Gut microbiome atlas model msp_0528: Exchange and demand reactions
Organism: unclassified Parabacteroides (metagenomic species pangenome msp_0528)
138 reactions.

Boundary reactions, boundary, both ways: Cl-; Cu2+; Mg; Ca2+; H2O; H2; Fe2+; fe3; L-Alanine; L-Arginine; L-Asparagine; L-Aspartate; L-Cysteine; L-Glutamate; L-Glutamine; L-Histidine; L-Isoleucine; L-Leucine; L-Lysine; L-Methionine; L-Phenylalanine; L-Threonine; L-Tryptophan; L-Tyrosine; L-Valine; Glycine; L-Proline; Mn2+; Co2+; Folate; H+; Zn2+; L-Serine.
Boundary reactions, boundary, enters the system: Sulfate; Phosphate; D-Glucose; Adenosine; AMP; Deoxycytidine; D-Ribose; Heme; HYXN; Inosine; LACT; L-Arabinose; Maltose; Niacin; Pyridoxal; Riboflavin; Sucrose; Thymidine; Thyminose; Uracil; Uridine; Nitrate; PAN; D-Fructose; D-Mannose; L-Rhamnose; beta D-Galactose; Starch; Melibiose.
Boundary reactions, boundary, leaves the system: NH3; Biomass; D-Lactate; Ethanol; Formate; L-Lactate; Propionate; CO2; Acetate; Succinate; H2S; Acetaldehyde; Choline; Acetoacetate; Formaldehyde; Fumarate; indol; Isovaleric acid.
Boundary reactions, boundary, closed by default: Nitrite; O2; Amylotriose; BIOT; Cytidine; Cytosine; D-Alanine; Deoxyguanosine; Deoxyinosine; Deoxyuridine; D-Serine; GLUM; Glycerol; GSH; Guanine; Homocysteine; L-Inositol; Ornithine; PPi; XAN; 5'-Deoxyadenosine; Calomide; Carnosine; Cbl; Citrate; Cys-Gly; Glycolaldehyde; Maltohexaose; Methanol; N-Acetyl-D-glucosamine; Putrescine; Sorbitol; Spermidine; Taurine; Thiamin; Oxidized glutathione; Adenine; Nicotinamide; 4-Hydroxybenzoate; D-Glutamate; N-Acetyl-D-mannosamine; Siroheme; Selenate; Menaquinone 7; 2-Demethylmenaquinone 8; Menaquinone 8; Ubiquinone-8; ABEE; Neu5Ac; Nicotinamide ribonucleotide; 1,2-Diacyl-sn-glycerol dioctadecanoyl; Cholesterol; L-Fucose; Arabinan; Amylose; Melitose; H2O2; Sulfite.